Organism: Paenibacillus nanensis. Proteins placed by automatic annotation (unreviewed entries).

Sub-pathway: menaquinol from 1,4-dihydroxy-2-naphthoate
Step 2 of 2: demethylmenaquinone methyltransferase (EC 2.1.1.163). Genes: menG (D3P08_08565, A0A3A1UYY8)
  a 2-demethylmenaquinol + S-adenosyl-L-methionine = a menaquinol + S-adenosyl-L-homocysteine + H(+) [RHEA:42640]

Not placed at a step:
Member: futalosine hydrolase (EC 3.2.2.26). Genes: mqnB (D3P08_16980, A0A3A1USE2)
  futalosine + H2O = dehypoxanthine futalosine + hypoxanthine [RHEA:25904]
Member: aminodeoxyfutalosine synthase (EC 2.5.1.120). Genes: mqnE (D3P08_10310, A0A3A1UWZ0)
  3-[(1-carboxyvinyl)-oxy]benzoate + S-adenosyl-L-methionine + H2O = 6-amino-6-deoxyfutalosine + hydrogencarbonate + L-methionine + H(+) [RHEA:33075]
Member: cyclic dehypoxanthinyl futalosine synthase (EC 1.21.98.1). Genes: mqnC (D3P08_10085, A0A3A1UXJ8)
  dehypoxanthine futalosine + S-adenosyl-L-methionine = cyclic dehypoxanthinylfutalosinate + 5'-deoxyadenosine + L-methionine + H(+) [RHEA:33083]
Member: 5,8-dihydroxy-2-naphthoate synthase (EC 4.1.99.29). Genes: mqnD (D3P08_16975, A0A3A1UVU6)
  cyclic dehypoxanthinylfutalosinate = 1,4-dihydroxy-6-naphthoate + dihydroxyacetone [RHEA:33087]
Member: chorismate dehydratase (EC 4.2.1.151). Genes: mqnA (D3P08_08580, A0A3A1UY70)
  chorismate = 3-[(1-carboxyvinyl)-oxy]benzoate + H2O [RHEA:40051]
Other members. Genes: D3P08_04235 (A0A3A1VI40)

Pathway: menaquinone biosynthesis (quinol/quinone metabolism) in Paenibacillus nanensis.
